Organism: Mycetocola zhadangensis. Proteins placed by automatic annotation (unreviewed entries).

Sub-pathway: L-serine from 3-phospho-D-glycerate
Step 1 of 3: phosphoglycerate dehydrogenase (EC 1.1.1.95); 2-oxoglutarate reductase (EC 1.1.1.399). Genes: D9V28_02745 (A0A3L7J5H9)
  (2R)-3-phosphoglycerate + NAD(+) = 3-phosphooxypyruvate + NADH + H(+) [RHEA:12641]
  (R)-2-hydroxyglutarate + NAD(+) = 2-oxoglutarate + NADH + H(+) [RHEA:49612]
Step 2 of 3: phosphoserine transaminase (EC 2.6.1.52). Genes: D9V28_01320 (A0A3L7J4N0)
  O-phospho-L-serine + 2-oxoglutarate = 3-phosphooxypyruvate + L-glutamate [RHEA:14329]
  4-(phosphooxy)-L-threonine + 2-oxoglutarate = (R)-3-hydroxy-2-oxo-4-phosphooxybutanoate + L-glutamate [RHEA:16573]
Step 3 of 3: phosphoserine phosphatase (EC 3.1.3.3). Genes: serB (D9V28_05170, A0A3L7J6B9)
  O-phospho-L-serine + H2O = L-serine + phosphate [RHEA:21208]
  O-phospho-D-serine + H2O = D-serine + phosphate [RHEA:24873]

Pathway: L-serine biosynthesis (amino-acid biosynthesis) in Mycetocola zhadangensis.
